MapMan bin: Vesicle trafficking > post-Golgi trafficking > target membrane fusion > regulation
Species: Phyllostachys edulis
Database: MapMan bin assignment (PLAZA 5.0)
Identifier: 22.3.5.2
Parent bin: Vesicle trafficking > post-Golgi trafficking > target membrane fusion
Child terms with annotated genes: Vesicle trafficking > post-Golgi trafficking > target membrane fusion > regulation > regulatory protein (VPS45) (2); Vesicle trafficking > post-Golgi trafficking > target membrane fusion > regulation > tethering factor (TNO1) (1); Vesicle trafficking > post-Golgi trafficking > target membrane fusion > regulation > regulatory protein (TMS) (3); Vesicle trafficking > post-Golgi trafficking > target membrane fusion > regulation > regulatory ATPase (NSF/SEC18) (7); Vesicle trafficking > post-Golgi trafficking > target membrane fusion > regulation > regulatory protein (alpha-SNAP/SEC17) (2)

Vesicle trafficking > post-Golgi trafficking > target membrane fusion > regulation > regulatory protein (VPS45) (2):
PH02Gene28148 PH02Gene29778

Vesicle trafficking > post-Golgi trafficking > target membrane fusion > regulation > tethering factor (TNO1) (1):
PH02Gene14001

Vesicle trafficking > post-Golgi trafficking > target membrane fusion > regulation > regulatory protein (TMS) (3):
- PH02Gene00543
- PH02Gene44538
- PH02Gene35182

Vesicle trafficking > post-Golgi trafficking > target membrane fusion > regulation > regulatory ATPase (NSF/SEC18) (7):
PH02Gene08004, PH02Gene13771, PH02Gene15115, PH02Gene16410, PH02Gene19509, PH02Gene34615, PH02Gene34874

Vesicle trafficking > post-Golgi trafficking > target membrane fusion > regulation > regulatory protein (alpha-SNAP/SEC17) (2):
PH02Gene13698, PH02Gene17476
